Propanoate metabolism - Serratia ureilytica
KEGG pathway suri00640
Organism: Serratia ureilytica (Prokaryotes > Bacteria > Enterobacteria > Serratia)
Projected from a reference pathway through KEGG orthologs, so not all of it need apply to this organism.
Class: Metabolism > Carbohydrate metabolism

## Reactions
* Propenoyl-CoA <=> 3-Hydroxypropionyl-CoA. 3-Hydroxypropionyl-CoA <=> Propenoyl-CoA + H2O (R03045, EC 4.2.1.17). Catalysed by enoyl-CoA hydratase: J0X03_08555; 3-hydroxyacyl-CoA dehydrogenase / enoyl-CoA hydratase / 3-hydroxybutyryl-CoA epimerase: fadJ (J0X03_06615); 3-hydroxyacyl-CoA dehydrogenase / enoyl-CoA hydratase / 3-hydroxybutyryl-CoA epimerase / enoyl-CoA isomerase: fadB (J0X03_22745).
* 3-Oxopropanoate => Acetyl-CoA. 3-Oxopropanoate + CoA + NAD+ <=> Acetyl-CoA + CO2 + NADH + H+ (R00705, EC 1.2.1.18, 1.2.1.27). Catalysed by malonate-semialdehyde dehydrogenase (acetylating) / methylmalonate-semialdehyde dehydrogenase: J0X03_00955, J0X03_21175.
* 3-Oxopropanoate => Acetyl-CoA. 3-Oxopropanoate + CoA + NADP+ <=> Acetyl-CoA + CO2 + NADPH + H+ (R00706, EC 1.2.1.18). Catalysed by malonate-semialdehyde dehydrogenase (acetylating) / methylmalonate-semialdehyde dehydrogenase: J0X03_00955, J0X03_21175.
* Oxaloacetate + Propanoyl-CoA <=> 2-Methylcitrate. 2-Methylcitrate + CoA <=> Propanoyl-CoA + Oxaloacetate + H2O (R00931, EC 2.3.3.5). Catalysed by 2-methylcitrate synthase: prpC (J0X03_16495).
* 2-Methylcitrate => (Z)-But-2-ene-1,2,3-tricarboxylate. 2-Methylcitrate <=> (Z)-But-2-ene-1,2,3-tricarboxylate + H2O (R04424, EC 4.2.1.79). Catalysed by 2-methylcitrate dehydratase: J0X03_16490.
* (Z)-But-2-ene-1,2,3-tricarboxylate <=> (2S,3R)-3-Hydroxybutane-1,2,3-tricarboxylate. (2S,3R)-3-Hydroxybutane-1,2,3-tricarboxylate <=> (Z)-But-2-ene-1,2,3-tricarboxylate + H2O (R04425, EC 4.2.1.99). Catalysed by aconitate hydratase 2 / 2-methylisocitrate dehydratase: acnB (J0X03_03340); aconitate hydratase A / 2-methylisocitrate dehydratase: acnA (J0X03_10635).
* (2S,3R)-3-Hydroxybutane-1,2,3-tricarboxylate <=> Succinate. (2S,3R)-3-Hydroxybutane-1,2,3-tricarboxylate <=> Pyruvate + Succinate (R00409, EC 4.1.3.30). Catalysed by isocitrate/methylisocitrate lyase: aceA (J0X03_01795); methylisocitrate lyase: prpB (J0X03_16500).
* Propanoyl-CoA <=> Propionyladenylate. Propionyladenylate + CoA <=> AMP + Propanoyl-CoA (R00926, EC 6.2.1.1). Catalysed by acetyl-CoA synthetase: acs (J0X03_22475).
* Propionyladenylate <=> Propanoate. ATP + Propanoate <=> Diphosphate + Propionyladenylate (R01354, EC 6.2.1.1). Catalysed by acetyl-CoA synthetase: acs.
* Propanoyl phosphate <=> Propanoyl-CoA. Propanoyl-CoA + Orthophosphate <=> Propanoyl phosphate + CoA (R00921, EC 2.3.1.8). Catalysed by phosphate acetyltransferase: pta (J0X03_06920).
* 2-Oxobutanoate <=> Propanoyl-CoA. 2-Oxobutanoate + CoA <=> Propanoyl-CoA + Formate (R06987, EC 2.3.1.54). Catalysed by formate C-acetyltransferase: pflB (J0X03_15275).
* Enzyme N6-(dihydrolipoyl)lysine => Enzyme N6-(lipoyl)lysine. Enzyme N6-(dihydrolipoyl)lysine + NAD+ <=> Enzyme N6-(lipoyl)lysine + NADH + H+ (R07618, EC 1.8.1.4). Catalysed by dihydrolipoyl dehydrogenase: J0X03_00485, lpdA (J0X03_03335).
* Propanoate <=> Propanoyl phosphate. ATP + Propanoate <=> ADP + Propanoyl phosphate (R01353, EC 2.7.2.1). Catalysed by acetate kinase: ackA (J0X03_06925).
* Propenoyl-CoA => Propanoyl-CoA. Propanoyl-CoA + NADP+ <=> Propenoyl-CoA + NADPH + H+ (R00919, EC 1.3.1.-). Catalysed by acrylyl-CoA reductase (NADPH): J0X03_02225.
* 3-Oxopropanoate <=> beta-Alanine. L-Alanine + 3-Oxopropanoate <=> Pyruvate + beta-Alanine (R00907, EC 2.6.1.18). Catalysed by beta-alanine--pyruvate transaminase: J0X03_21170.
* beta-Alanine <=> 3-Oxopropanoate. beta-Alanine + 2-Oxoglutarate <=> 3-Oxopropanoate + L-Glutamate (R00908, EC 2.6.1.19). Catalysed by 4-aminobutyrate aminotransferase: J0X03_02750.
* Acetyl-CoA => Malonyl-CoA. ATP + Acetyl-CoA + HCO3- <=> ADP + Orthophosphate + Malonyl-CoA (R00742, EC 6.4.1.2). Catalysed by acetyl-CoA carboxylase, biotin carboxylase subunit: accC (J0X03_02200); acetyl-CoA carboxylase carboxyl transferase subunit alpha: accA (J0X03_04530); acetyl-CoA carboxylase carboxyl transferase subunit beta: accD (J0X03_06805); acetyl-CoA carboxylase biotin carboxyl carrier protein: accB (J0X03_02205).
* (S)-Methylmalonate semialdehyde => Propanoyl-CoA. (S)-Methylmalonate semialdehyde + CoA + NAD+ <=> Propanoyl-CoA + CO2 + NADH + H+ (R00935, EC 1.2.1.27). Catalysed by malonate-semialdehyde dehydrogenase (acetylating) / methylmalonate-semialdehyde dehydrogenase: J0X03_00955, J0X03_21175.
* Succinate <=> Succinyl-CoA. ATP + Succinate + CoA <=> ADP + Orthophosphate + Succinyl-CoA (R00405, EC 6.2.1.5). Catalysed by succinyl-CoA synthetase alpha subunit: sucD (J0X03_17665); succinyl-CoA synthetase beta subunit: sucC (J0X03_17670).
* Glycerone phosphate => Methylglyoxal. Glycerone phosphate <=> Methylglyoxal + Orthophosphate (R01016, EC 4.2.3.3). Catalysed by methylglyoxal synthase: J0X03_14985.
* Methylglyoxal => Hydroxyacetone. Methylglyoxal + NADPH + H+ <=> Hydroxyacetone + NADP+ (R02528, EC 1.1.1.-). Catalysed by NADP-dependent alcohol dehydrogenase: yqhD (J0X03_03020).
* Hydroxyacetone => Propane-1,2-diol. Propane-1,2-diol + NAD+ <=> Hydroxyacetone + NADH + H+ (R10717, EC 1.1.1.6). Catalysed by glycerol dehydrogenase: J0X03_02890.
* (S)-Lactaldehyde <=> Methylglyoxal. (S)-Lactaldehyde + NAD+ <=> Methylglyoxal + NADH + H+ (R10715, EC 1.1.1.6). Catalysed by glycerol dehydrogenase: J0X03_02890.

## Modules complete in this genome
* Methylcitrate cycle (M00982)
